Fatty acid biosynthesis in Marinifilum breve

Class: Lipid metabolism. Proteins placed by automatic annotation (unreviewed entries).

Member: beta-ketoacyl-[acyl-carrier-protein] synthase III (EC 2.3.1.180). Genes: fabH (DF185_18535, A0A2V3ZT46)
  malonyl-[ACP] + acetyl-CoA + H(+) = 3-oxobutanoyl-[ACP] + CO2 + CoA [RHEA:12080]
Member: 3-oxoacyl-[acyl-carrier-protein] reductase (EC 1.1.1.100). Genes: fabG (DF185_00760, A0A2V4A219)
  a (3R)-hydroxyacyl-[ACP] + NADP(+) = a 3-oxoacyl-[ACP] + NADPH + H(+) [RHEA:17397]
Member: beta-ketoacyl-[acyl-carrier-protein] synthase I (EC 2.3.1.41); beta-ketoacyl-[acyl-carrier-protein] synthase II (EC 2.3.1.179). Genes: fabF (DF185_20035, A0A2V3ZRV2)
  a fatty acyl-[ACP] + malonyl-[ACP] + H(+) = a 3-oxoacyl-[ACP] + holo-[ACP] + CO2 [RHEA:22836]
  (9Z)-hexadecenoyl-[ACP] + malonyl-[ACP] + H(+) = 3-oxo-(11Z)-octadecenoyl-[ACP] + holo-[ACP] + CO2 [RHEA:55040]
Other members. Genes: acpP (DF185_20030, A0A2V4A6A7)
